A pathway in Pan troglodytes.

Steps of the pathway (the order is not curated; it follows the arrows of the diagram):
1. [RTK] -> (PIK3CA, IRS1, PIK3R1, [PI3K])
2. [RTK] -> GRB2
3. GRB2 -> (SOS1, SOS2)
4. (SOS1, SOS2) -> (HRAS, NRAS, KRAS)
5. (HRAS, NRAS, KRAS) -> (ARAF, BRAF, RAF1)
6. (ARAF, BRAF, RAF1) -> (MAP2K1, MAP2K2)
7. (MAP2K1, MAP2K2) -> (MAPK1, MAPK3)
8. (MAPK1, MAPK3) -| TSC1:TSC2 complex
9. (MAPK1, MAPK3) -> AR [nucleus]
10. TSC1:TSC2 complex -| MTOR
11. MTOR -> MTOR:AKT1S1:RPTOR:MLST8:DEPTOR complex
12. MTOR -> PRR5L:TELO2:MAPKAP1:MTOR:DEPTOR:RICTOR:MLST8 complex
13. MTOR:AKT1S1:RPTOR:MLST8:DEPTOR complex -> RPS6KB1
14. MTOR:AKT1S1:RPTOR:MLST8:DEPTOR complex -| EIF4EBP1
15. RPS6KB1 -| IRS1
16. PRR5L:TELO2:MAPKAP1:MTOR:DEPTOR:RICTOR:MLST8 complex -> (AKT1, AKT2, AKT3)
17. (AKT1, AKT2, AKT3) -| TSC1:TSC2 complex
18. [PI3K] -> [PI3k] {P}
19. [PI3k] {P} -> PDK1
20. PDK1 -> (AKT1, AKT2, AKT3)
21. (Everolimus, Temsirolimus) -| MTOR:AKT1S1:RPTOR:MLST8:DEPTOR complex
22. (Buparlisib, Pictilisib, Alpelisib) -| [PI3k] {P}
23. Dactolisib -| [PI3k] {P}
24. Dactolisib -| MTOR
25. AKT1 -> AR [nucleus]
26. MK2206 -| (AKT1, AKT2, AKT3)
27. Androgen agonists [nucleus] -| AR [nucleus]
28. PARP inhibitors [nucleus] -| (PARP1, PARP2)
29. PIP2 -> PIP3 (catalysed by [PI3k] {P})
30. PIP3 -> PIP2 (catalysed by PTEN)

Also drawn, without a connecting line: INPP4B

Gene products (38): MTOR, PIK3CA, PRR5L, IRS1, MAPK1, AKT1S1, PDK1, RPS6KB1, TSC1, HRAS, TELO2, MAP2K1, GRB2, INPP4B, PARP1, AKT1, MAPKAP1, MAPK3, PTEN, PIK3R1, MAP2K2, EIF4EBP1, ARAF, TSC2, RPTOR, MLST8, DEPTOR, RICTOR, AR, PARP2, SOS1, SOS2, NRAS, KRAS, BRAF, RAF1, AKT2, AKT3

Small molecules: Everolimus, Androgen agonists, Buparlisib, MK2206, PIP2, Dactolisib, Pictilisib, Temsirolimus, Alpelisib, PIP3, PARP inhibitors

This is the pathway: Targeted agents in triple negative breast cancer
Organism: Pan troglodytes. WikiPathways WP5215.
This pathway was inferred from Homo sapiens pathway WP5215.gpml (WP5215_r137704) with a 97.0% conversion rate.
Classified as: altered signaling pathway; triple-receptor negative breast cancer; breast cancer pathway

Schematic of the most relevant molecular pathways and targeted agents in tripe negative breast cancer (TNBC). Tyrosine kinase receptor is activated upon binding of growth factors leading to activation of signaling pathways. PI3K/AKT pathway and inhibitor drugs: Phosphorylated PI3K activate AKT. The activation of AKT triggers downstream protein complexes mTORC activation that initiate gene transcription and promote cell growth. AR pathway is activated in LAR subtype tumors. Platinum drugs act through DNA damaging mechanism. PARP inhibitors induce “synthetic lethality” in BRCA deficient tumors.
Pathway is based on figure figure in Vagia et al.

Linked pathways: RTK; PI3k; PI3K
Diagram labels: mTORC1; mTORC2
References:
- Vagia E et al. (2020) The Landscape of Targeted Therapies in TNBC. Cancers (Basel). PMID 32276534